# beta-Lactam resistance - Paracoccus mutanolyticus
KEGG pathway pmut01501
Organism: Paracoccus mutanolyticus (Prokaryotes > Bacteria > Alphaproteobacteria > Paracoccus)
Derived from the reference map by orthology, which does not show that the pathway is active here.
Only part of this genome's gene assignments is listed here.
Class: Human Diseases > Drug resistance: antimicrobial

The beta-lactam antibiotics are the most widely used group of antibiotics, which exert their effect by interfering with the structural crosslinking of peptidoglycans in bacterial cell walls. Over the past decades, a rapid increase in the number of beta-lactam-resistant clinical isolates is observed. Bacterial resistance to beta-lactam antibiotics can be achieved by any of the following strategies: producing inactivating enzymes called beta-lactamases, altering the beta-lactam targets of penicillin-binding proteins (PBPs), reducing transport of beta-lactams into the periplasmic space via changes in porins, and using the mechanisms for exclusion of beta-lactams by way of efflux pumps. Resistance may result from intrinsic properties of organisms, through gene mutations, and through plasmid- and transposon-specified genes.

Interactions and regulation (reference wiring, genes placed by orthology)
DPM13_07505 [ompU] activates beta-Lactam antibiotics.
beta-Lactam antibiotics inhibits DPM13_01855 [mrcA], mrdA and DPM13_11890 [ftsI].
beta-Lactam antibiotics indirectly activates DPM13_19225 [oppA].

Genes
DPM13_11890: penicillin-binding protein 2 [K03587; EC 3.4.16.4]
DPM13_01855: penicillin-binding protein [K05366; EC 2.4.99.28, 3.4.16.4]
mrdA (DPM13_01660): penicillin-binding protein 2 [K05515; EC 3.4.16.4]
DPM13_07505: porin [K08720]
DPM13_19225: oligopeptide ABC transporter substrate-binding protein OppA [K15580]
